Organism: Constantimarinum furrinae. Proteins placed by automatic annotation (unreviewed entries).

Member: UDP-glucose 4-epimerase (EC 5.1.3.2). Genes: ALE3EI_1328 (A0A7G8PU76)
  UDP-alpha-D-glucose = UDP-alpha-D-galactose [RHEA:22168]

Pathway: galactose metabolism (carbohydrate metabolism) in Constantimarinum furrinae.
